# Teichoic acid biosynthesis - Vibrio campbellii ATCC BAA-1116
KEGG pathway vha00552
Organism: Vibrio campbellii ATCC BAA-1116 (Prokaryotes > Bacteria > other Gammaproteobacteria > Vibrio)
Derived from the reference map by orthology, which does not show that the pathway is active here.
Class: Metabolism > Glycan biosynthesis and metabolism

## Reactions
- di-trans,poly-cis-Undecaprenyl diphosphate => di-trans,poly-cis-Undecaprenyl phosphate. di-trans,poly-cis-Undecaprenyl diphosphate + H2O <=> di-trans,poly-cis-Undecaprenyl phosphate + Orthophosphate (R05627, EC 3.6.1.27). Catalysed by undecaprenyl-diphosphatase: VIBHAR_00857; undecaprenyl-diphosphatase: VIBHAR_00821.
- UDP-N-acetyl-D-glucosamine + di-trans,poly-cis-Undecaprenyl phosphate => N-Acetyl-alpha-D-glucosaminyl-diphospho-ditrans,octacis-undecaprenol. UDP-N-acetyl-D-glucosamine + di-trans,poly-cis-Undecaprenyl phosphate <=> N-Acetyl-alpha-D-glucosaminyl-diphospho-ditrans,octacis-undecaprenol + UMP (R12859, EC 2.7.8.33). Catalysed by UDP-GlcNAc:undecaprenyl-phosphate/decaprenyl-phosphate GlcNAc-1-phosphate transferase: VIBHAR_00705.
